Pathway: Circadian rhythm - fly - Betta splendens (Siamese fighting fish)
KEGG pathway bspl04711
Organism: Betta splendens (Siamese fighting fish) (Eukaryotes > Animals > Fishes > other Teleostei)
Projected from a reference pathway through KEGG orthologs, so not all of it need apply to this organism.
Class: Organismal Systems > Environmental adaptation

Circadian rhythm is an internal biological clock, which enables to sustain an approximately 24-hour rhythm in the absence of environmental cues. In the fruit fly Drosophila melanogaster, seven genes that contribute to the central clock function are known: period (per), timeless (tim), Clock (Clk), cycle (cyc), vrille (vri), double-time (dbt), and shaggy (sgg). The core of the circadian clock consists of molecular feedback loops where per and tim gene products (PER and TIM proteins) eventually turn off their own transcription. The CLK/CYC heterodimer activates transcription of per and tim genes, while the PER and TIM repressor proteins accumulate in the cytoplasm. After nuclear entry of PER and TIM, transcription is inhibited by direct binding of the PER/TIM heterodimer to the CLK/CYC heterodimer. This shutoff lasts until the PER and TIM proteins are degraded allowing a new round of transcription to occur.

Interactions and regulation (reference wiring, genes placed by orthology):
* csnk1e/114860246 [CSNK1E] phosphorylates per2/114868056 [PER2].
* per2/114868056 [PER2] activates the complex of csnk1e/114860246 [CSNK1E] + per2/114868056 [PER2].
* The complex of csnk1e/114860246 [CSNK1E] + per2/114868056 [PER2] changes state to the complex of csnk1e/114860246 [CSNK1E] + per2/114868056 [PER2].
* The complex of csnk1e/114860246 [CSNK1E] + per2/114868056 [PER2] changes state to the complex of csnk1e/114860246 [CSNK1E] + per2/114868056 [PER2].
* The complex of csnk1e/114860246 [CSNK1E] + per2/114868056 [PER2] inhibits the complex of 114857314 [ARNTL]/114861326 [ARNTL] + clockb/clocka.
* The complex of 114857314 [ARNTL]/114861326 [ARNTL] + clockb/clocka induces expression of per2/114868056 [PER2] and dbpb group (dbpb, hlfb, hlfa, dbpa).
* dbpb group induces expression of clockb/clocka and 114857314 [ARNTL]/114861326 [ARNTL].
* The complex of lsm12b + atxn2l/atxn2/114846059 [ATXN2] indirectly activates per2/114868056 [PER2].

Genes:
* clockb (114852972): clock circadian regulator b isoform X1 [K02223; EC 2.3.1.48]
* clocka (114853927): circadian locomoter output cycles protein kaput [K02223; EC 2.3.1.48]
* 114857314: basic helix-loop-helix ARNT-like protein 1 [K02296]
* 114861326: basic helix-loop-helix ARNT-like protein 2 isoform X4 [K02296]
* per2 (114844717): period circadian protein 2 [K02633]
* 114868056: period circadian protein 2 [K02633]
* gsk3ba (114846883): glycogen synthase kinase-3 beta isoform X1 [K03083; EC 2.7.11.26]
* csnk1e (114846190): casein kinase I [K08960; EC 2.7.11.1]
* 114860246: casein kinase I isoform X1 [K08960; EC 2.7.11.1]
* dbpb (114843510): D site albumin promoter binding protein b isoform X1 [K09057]
* hlfb (114846330): HLF transcription factor, PAR bZIP family member b isoform X1 [K09057]
* hlfa (114860003): HLF transcription factor, PAR bZIP family member a [K09057]
* dbpa (114866132): D site albumin promoter binding protein a [K09057]
* 114846059: ataxin-2 [K23625]
* atxn2l (114860759): ataxin-2 [K23625]
* atxn2 (114861821): ataxin-2 [K23625]
* lsm12b (114845549): protein LSM12 [K23643]
